# Chromatin organisation > DNA methylation > RNA-directed DNA methylation (RdDM) pathway > downstream SUVH-DNAJ methylation reader complex > methylated DNA binding component SUVH1/3

Organism: Spirodela polyrhiza
Source: MapMan bin assignment (PLAZA 5.0)

Genes assigned to this bin (1):
- Spipo9G0056400

Identifier: 12.5.1.16.1
Parent bin: Chromatin organisation > DNA methylation > RNA-directed DNA methylation (RdDM) pathway > downstream SUVH-DNAJ methylation reader complex
